L-isoleucine biosynthesis in Rudanella paleaurantiibacter

Class: Amino-acid biosynthesis. Proteins placed by automatic annotation (unreviewed entries).

Sub-pathway: 2-oxobutanoate from L-threonine
Step 1 of 1: threonine ammonia-lyase (EC 4.3.1.19). Genes: ilvA (F5984_06390, A0A7J5U223)
  L-threonine = 2-oxobutanoate + NH4(+) [RHEA:22108]

Sub-pathway: L-isoleucine from 2-oxobutanoate
Step 1 of 4: acetolactate synthase (EC 2.2.1.6). Genes: ilvB (F5984_06410, A0A7J5U233), ilvN (F5984_06405, A0A7J5U2Y5)
  2 pyruvate + H(+) = (2S)-2-acetolactate + CO2 [RHEA:25249]
Step 3 of 4: dihydroxy-acid dehydratase (EC 4.2.1.9). Genes: ilvD (F5984_06420, A0A7J5U495)
  (2R)-2,3-dihydroxy-3-methylbutanoate = 3-methyl-2-oxobutanoate + H2O [RHEA:24809]
  (2R,3R)-2,3-dihydroxy-3-methylpentanoate = (S)-3-methyl-2-oxopentanoate + H2O [RHEA:27694]
Step 4 of 4: branched-chain-amino-acid transaminase (EC 2.6.1.42). Genes: F5984_18145 (A0A7J5TWH4)
  L-leucine + 2-oxoglutarate = 4-methyl-2-oxopentanoate + L-glutamate [RHEA:18321]
  L-valine + 2-oxoglutarate = 3-methyl-2-oxobutanoate + L-glutamate [RHEA:24813]
  L-isoleucine + 2-oxoglutarate = (S)-3-methyl-2-oxopentanoate + L-glutamate [RHEA:24801]

Not placed at a step:
Other members. Genes: ilvC (F5984_06400, A0A7J5U2E6)
